# SapurV1A.3775s0010 targets

Organism: Salix purpurea
Source: PlantRegMap
Method: promoter motif matches that lie in conserved elements or pass the FunTFBS conservation filter

Targets with a functional binding site (FunTFBS) (98):
SapurV1A.0002s0570, SapurV1A.0003s0450, SapurV1A.0004s1300, SapurV1A.0006s1550, SapurV1A.0010s0280, SapurV1A.0010s1070, SapurV1A.0013s0750, SapurV1A.0015s0260, SapurV1A.0019s0610, SapurV1A.0019s1040, SapurV1A.0029s0600, SapurV1A.0037s0190, SapurV1A.0037s0370, SapurV1A.0039s0680, SapurV1A.0041s0260, SapurV1A.0041s0420, SapurV1A.0045s0380, SapurV1A.0051s0400, SapurV1A.0052s0110, SapurV1A.0054s0320, SapurV1A.0057s0590, SapurV1A.0060s0700, SapurV1A.0069s0420, SapurV1A.0071s0610, SapurV1A.0075s0050,
SapurV1A.0080s0410, SapurV1A.0084s0360, SapurV1A.0086s0300, SapurV1A.0108s0340, SapurV1A.0114s0030, SapurV1A.0117s0470, SapurV1A.0125s0150, SapurV1A.0134s0250, SapurV1A.0149s0040, SapurV1A.0155s0170, SapurV1A.0162s0310, SapurV1A.0162s0390, SapurV1A.0184s0310, SapurV1A.0186s0250, SapurV1A.0189s0170, SapurV1A.0201s0150, SapurV1A.0213s0160, SapurV1A.0240s0170, SapurV1A.0243s0490, SapurV1A.0245s0080, SapurV1A.0311s0060, SapurV1A.0321s0100, SapurV1A.0326s0340, SapurV1A.0329s0160, SapurV1A.0349s0120,
SapurV1A.0350s0190, SapurV1A.0350s0220, SapurV1A.0350s0230, SapurV1A.0354s0210, SapurV1A.0361s0290, SapurV1A.0365s0200, SapurV1A.0382s0210, SapurV1A.0400s0020, SapurV1A.0416s0120, SapurV1A.0438s0160, SapurV1A.0443s0100, SapurV1A.0496s0050, SapurV1A.0498s0150, SapurV1A.0500s0080, SapurV1A.0500s0150, SapurV1A.0510s0020, SapurV1A.0544s0010, SapurV1A.0615s0200, SapurV1A.0633s0060, SapurV1A.0662s0050, SapurV1A.0670s0160, SapurV1A.0678s0080, SapurV1A.0685s0020, SapurV1A.0715s0010, SapurV1A.0717s0050,
SapurV1A.0806s0030, SapurV1A.0879s0060, SapurV1A.0953s0090, SapurV1A.0964s0090, SapurV1A.0974s0100, SapurV1A.1023s0070, SapurV1A.1089s0020, SapurV1A.1120s0020, SapurV1A.1124s0150, SapurV1A.1159s0070, SapurV1A.1186s0020, SapurV1A.1203s0020, SapurV1A.1211s0050, SapurV1A.1318s0010, SapurV1A.1508s0070, SapurV1A.1523s0070, SapurV1A.2090s0010, SapurV1A.2398s0010, SapurV1A.2926s0020, SapurV1A.2954s0020, SapurV1A.3006s0010, SapurV1A.3126s0030, SapurV1A.3957s0020

Targets with a motif in a conserved element (186):
SapurV1A.0976s0190, SapurV1A.0123s0220, SapurV1A.0428s0150, SapurV1A.1271s0120, SapurV1A.0091s0230, SapurV1A.0654s0070, SapurV1A.0708s0130, SapurV1A.0174s0290, SapurV1A.0620s0140, SapurV1A.0231s0130, SapurV1A.0001s1120, SapurV1A.0732s0030, SapurV1A.0378s0250, SapurV1A.1662s0020, SapurV1A.5757s0010, SapurV1A.0511s0140, SapurV1A.0573s0210, SapurV1A.0418s0250, SapurV1A.0019s0900, SapurV1A.0101s0020, SapurV1A.0035s0810, SapurV1A.0111s0080, SapurV1A.2209s0010, SapurV1A.0049s0200, SapurV1A.0003s0420,
SapurV1A.0204s0070, SapurV1A.0134s0120, SapurV1A.0016s0600, SapurV1A.0006s0920, SapurV1A.0077s0100, SapurV1A.0102s0370, SapurV1A.0596s0190, SapurV1A.0006s0220, SapurV1A.0836s0110, SapurV1A.0368s0290, SapurV1A.2804s0010, SapurV1A.1088s0050, SapurV1A.0017s0040, SapurV1A.0198s0030, SapurV1A.0277s0180, SapurV1A.0845s0190, SapurV1A.0088s0420, SapurV1A.1875s0010, SapurV1A.1214s0020, SapurV1A.0429s0290, SapurV1A.0604s0190, SapurV1A.0422s0150, SapurV1A.0052s0580, SapurV1A.2954s0010, SapurV1A.0096s0420,
SapurV1A.0295s0380, SapurV1A.0115s0140, SapurV1A.0005s0690, SapurV1A.0616s0060, SapurV1A.0077s0180, SapurV1A.1110s0010, SapurV1A.0045s0430, SapurV1A.1114s0110, SapurV1A.0213s0440, SapurV1A.3074s0030, SapurV1A.0324s0090, SapurV1A.0083s0150, SapurV1A.0099s0070, SapurV1A.0087s0130, SapurV1A.0561s0280, SapurV1A.0125s0210, SapurV1A.1350s0040, SapurV1A.1685s0040, SapurV1A.0638s0010, SapurV1A.0021s0280, SapurV1A.0032s0640, SapurV1A.1249s0090, SapurV1A.0004s0920, SapurV1A.0539s0270, SapurV1A.0050s0500,
SapurV1A.0014s1050, SapurV1A.1023s0080, SapurV1A.0061s0310, SapurV1A.0681s0090, SapurV1A.0477s0310, SapurV1A.0132s0110, SapurV1A.0045s0680, SapurV1A.0281s0260, SapurV1A.0013s0770, SapurV1A.2209s0020, SapurV1A.0010s0310, SapurV1A.0143s0210, SapurV1A.0001s0490, SapurV1A.0662s0040, SapurV1A.0744s0190, SapurV1A.0486s0140, SapurV1A.0158s0180, SapurV1A.0418s0260, SapurV1A.0289s0390, SapurV1A.0117s0150, SapurV1A.0061s0430, SapurV1A.0178s0140, SapurV1A.1523s0060, SapurV1A.0458s0230, SapurV1A.1148s0080,
SapurV1A.0197s0190, SapurV1A.0112s0280, SapurV1A.0180s0260, SapurV1A.0109s0170, SapurV1A.0281s0310, SapurV1A.1346s0040, SapurV1A.0008s0760, SapurV1A.0411s0170, SapurV1A.0878s0090, SapurV1A.0168s0220, SapurV1A.0125s0260, SapurV1A.0077s0050, SapurV1A.0039s0360, SapurV1A.1657s0070, SapurV1A.1243s0030, SapurV1A.0868s0020, SapurV1A.0458s0080, SapurV1A.0112s0260, SapurV1A.0103s0290, SapurV1A.0242s0300, SapurV1A.0208s0230, SapurV1A.2735s0030, SapurV1A.0266s0200, SapurV1A.0482s0070, SapurV1A.2677s0010,
SapurV1A.0507s0260, SapurV1A.1148s0070, SapurV1A.0324s0100, SapurV1A.0101s0460, SapurV1A.0023s0130, SapurV1A.0263s0070, SapurV1A.0039s0370, SapurV1A.0213s0400, SapurV1A.0379s0160, SapurV1A.0376s0020, SapurV1A.0369s0210, SapurV1A.0938s0040, SapurV1A.0004s0010, SapurV1A.0001s0280, SapurV1A.0012s0350, SapurV1A.0486s0210, SapurV1A.0070s0740, SapurV1A.1203s0010, SapurV1A.0213s0430, SapurV1A.1589s0030, SapurV1A.0237s0010, SapurV1A.0376s0040, SapurV1A.1925s0050, SapurV1A.0131s0360, SapurV1A.0220s0010,
SapurV1A.0004s0020, SapurV1A.1666s0050, SapurV1A.0848s0020, SapurV1A.0109s0160, SapurV1A.0415s0020, SapurV1A.1355s0170, SapurV1A.0505s0030, SapurV1A.0261s0250, SapurV1A.0340s0130, SapurV1A.0230s0070, SapurV1A.0350s0200, SapurV1A.3561s0010, SapurV1A.0615s0070, SapurV1A.0032s0250, SapurV1A.2621s0030, SapurV1A.0029s0560, SapurV1A.0306s0130, SapurV1A.0167s0020, SapurV1A.0372s0250, SapurV1A.0875s0050, SapurV1A.0627s0010, SapurV1A.0154s0260, SapurV1A.0459s0080, SapurV1A.0619s0110, SapurV1A.0289s0280,
SapurV1A.1044s0110, SapurV1A.0442s0250, SapurV1A.0254s0060, SapurV1A.0155s0330, SapurV1A.0499s0010, SapurV1A.0353s0100, SapurV1A.0376s0140, SapurV1A.0230s0100, SapurV1A.0093s0640, SapurV1A.0919s0110, SapurV1A.1433s0030
